Pathway: Lysine biosynthesis - Microlunatus elymi
KEGG pathway mik00300
Organism: Microlunatus elymi (Prokaryotes > Bacteria > Actinomycetota > Microlunatus)
Derived from the reference map by orthology, which does not show that the pathway is active here.
Only part of this genome's gene assignments is listed here.
Class: Metabolism > Amino acid metabolism

## Reactions
2-Oxoadipate <=> L-2-Aminoadipate. L-2-Aminoadipate + 2-Oxoglutarate <=> 2-Oxoadipate + L-Glutamate (R01939, EC 2.6.1.39). Catalysed by 2-aminoadipate transaminase: FOE78_15795.
meso-2,6-Diaminoheptanedioate => L-Lysine. meso-2,6-Diaminoheptanedioate <=> L-Lysine + CO2 (R00451, EC 4.1.1.20). Catalysed by diaminopimelate decarboxylase: lysA (FOE78_15055).
2,3,4,5-Tetrahydrodipicolinate => N-Succinyl-2-L-amino-6-oxoheptanedioate. Succinyl-CoA + 2,3,4,5-Tetrahydrodipicolinate + H2O <=> CoA + N-Succinyl-2-L-amino-6-oxoheptanedioate (R04365, EC 2.3.1.117). Catalysed by 2,3,4,5-tetrahydropyridine-2,6-dicarboxylate N-succinyltransferase: dapD (FOE78_19720).
N-Succinyl-2-L-amino-6-oxoheptanedioate <=> N-Succinyl-LL-2,6-diaminoheptanedioate. N-Succinyl-LL-2,6-diaminoheptanedioate + 2-Oxoglutarate <=> N-Succinyl-2-L-amino-6-oxoheptanedioate + L-Glutamate (R04475, EC 2.6.1.17). Catalysed by acetylornithine/N-succinyldiaminopimelate aminotransferase: FOE78_09255.
UDP-N-acetylmuramoyl-L-alanyl-gamma-D-glutamyl-meso-2,6-diaminopimelate => UDP-N-acetylmuramoyl-L-alanyl-D-glutamyl-6-carboxy-L-lysyl-D-alanyl-D-alanine. ATP + UDP-N-acetylmuramoyl-L-alanyl-gamma-D-glutamyl-meso-2,6-diaminopimelate + D-Alanyl-D-alanine <=> ADP + Orthophosphate + UDP-N-acetylmuramoyl-L-alanyl-D-glutamyl-6-carboxy-L-lysyl-D-alanyl-D-alanine (R04617, EC 6.3.2.10). Catalysed by UDP-N-acetylmuramoyl-tripeptide--D-alanyl-D-alanine ligase: murF (FOE78_18220).

## Modules complete in this genome
Lysine biosynthesis, succinyl-DAP pathway, aspartate => lysine (M00016)
